AGORA2 Odoribacter splanchnicus ERR2230125: Tryptophan metabolism
Organism: Odoribacter splanchnicus ERR2230125
10 reactions and 8 genes.
Reactions are grouped by the subsystem they have in other AGORA2 strains.

reaction | equation | compartment | EC | gene rule | PMID
Acetyl Coenzyme A C-Acetyltransferase | 2 Acetyl-CoA <-> Acetoacetyl-CoA + CoA | cytoplasm | 2.3.1.9 | - | -
anthranilate synthase | chorismate + L-glutamine -> anthranilate + L-glutamate + H+ + Pyruvate | cytoplasm | 4.1.3.27 | ERR2230125.contigs.RAST.CDS.2859 and ERR2230125.contigs.RAST.CDS.2860 | -
anthranilate phosphoribosyltransferase | anthranilate + 5-Phospho-alpha-D-ribose 1-diphosphate -> Diphosphate + N-(5-Phospho-D-ribosyl)anthranilate | cytoplasm | 2.4.2.18 | ERR2230125.contigs.RAST.CDS.2861 | -
phosphoribosylanthranilate isomerase | N-(5-Phospho-D-ribosyl)anthranilate <-> 1-(2-Carboxyphenylamino)-1-deoxy-D-ribulose 5-phosphate | cytoplasm | 5.3.1.24 | ERR2230125.contigs.RAST.CDS.2864 | -
indole-3-glycerol-phosphate synthase | 1-(2-Carboxyphenylamino)-1-deoxy-D-ribulose 5-phosphate + H+ -> C-(3-Indolyl)-glycerol 3-phosphate + CO2 + H2O | cytoplasm | 4.1.1.48 | ERR2230125.contigs.RAST.CDS.2862 or ERR2230125.contigs.RAST.CDS.2863 | -
tryptophan synthase (indoleglycerol phosphate) | C-(3-Indolyl)-glycerol 3-phosphate + L-serine -> Glyceraldehyde 3-phosphate + H2O + L-tryptophan | cytoplasm | 4.2.1.20 | ERR2230125.contigs.RAST.CDS.2865 and ERR2230125.contigs.RAST.CDS.2858 | -
(1S,2R)-1-C-(indol-3-yl)glycerol 3-phosphate | C-(3-Indolyl)-glycerol 3-phosphate <-> Glyceraldehyde 3-phosphate + Indole | cytoplasm | 4.2.1.20 | ERR2230125.contigs.RAST.CDS.2865 and ERR2230125.contigs.RAST.CDS.2858 | -
Tryptophanase (L-tryptophan) | H2O + L-tryptophan <-> Indole + Ammonium + Pyruvate | cytoplasm | 4.1.99.1 | - | -
tryptophan synthase (indole) | Indole + L-serine -> H2O + L-tryptophan | cytoplasm | 4.2.1.122, 4.2.1.20 | ERR2230125.contigs.RAST.CDS.2865 and ERR2230125.contigs.RAST.CDS.2858 | -
anthranilate synthase 2 | chorismate + Ammonium -> anthranilate + H2O + H+ + Pyruvate | cytoplasm | 4.1.3.27 | ERR2230125.contigs.RAST.CDS.2860 and ERR2230125.contigs.RAST.CDS.2859 | -

Genes: ERR2230125.contigs.RAST.CDS.2861, ERR2230125.contigs.RAST.CDS.2859, ERR2230125.contigs.RAST.CDS.2860, ERR2230125.contigs.RAST.CDS.2862, ERR2230125.contigs.RAST.CDS.2863, ERR2230125.contigs.RAST.CDS.2864, ERR2230125.contigs.RAST.CDS.2865, ERR2230125.contigs.RAST.CDS.2858